MapMan bin: Amino acid metabolism > biosynthesis > aspartate family > aspartate-derived amino acids > lysine > diaminopimelate epimerase
Species: Glycine max
Database: MapMan bin assignment (PLAZA 5.0)
Identifier: 4.1.2.2.3.4
Parent bin: Amino acid metabolism > biosynthesis > aspartate family > aspartate-derived amino acids > lysine

Genes assigned to this bin (2):
- LOC100784731 (diaminopimelate epimerase, chloroplastic)
- LOC100807528 (diaminopimelate epimerase, chloroplastic-like)
